Nkx2-2
Organism: Mus musculus (translated from human by orthology)
Evidence: text mining, prediction, high-throughput screens or automatic expansion of pathway diagrams; not curated as such by hand
Identifier: Q8BRS9

Text-mined or predicted regulation:
1. Isl1 (Insulin gene enhancer protein ISL-1) represses transcription of Nkx2-2 [GEREDB; PMID 15582776]
2. Nkx2-2 induces transcription of Nkx2-2 [ExTRI; PMID 14504237]
3. Pax1 (Paired box protein Pax-1) induces transcription of Nkx2-2 [ExTRI; PMID 14504237]
4. Sox10 (Transcription factor SOX-10) induces transcription of Nkx2-2 [GEREDB; PMID 17098222]
5. Transcription factors without a cited paper, each regulates transcription of Nkx2-2: Cebpa, Ctcf, Egr1, Ets1, Hnf4a, Prdm14, Stat1, Tfap2c [PAZAR, DoRothEA confidence D]; Ctbp2, Suz12, Tcf12 [ENCODE-proximal]